Taurine and hypotaurine metabolism in unclassified Erysipelatoclostridium (metagenomic species pangenome msp_1700)
Subsystem of Gut microbiome atlas model msp_1700, a genome-scale metabolic model of unclassified Erysipelatoclostridium (metagenomic species pangenome msp_1700). It holds 4 reactions.
The model file names no subsystems; reactions are grouped by the subsystem or pathway that their identifiers have in BiGG, VMH, KEGG or MetaCyc, so a group may be only a fragment of its pathway.

- Phosphate + Acetyl-CoA + H+ <-> CoA + Acetylphosphate in the cytosol. Acetyl-CoA:orthophosphate acetyltransferase (EC 2.3.1.8), no gene assigned.
- ADP + Acetylphosphate -> ATP + Acetate + H+ in the cytosol. ATP:acetate phosphotransferase (EC 2.7.2.1, 2.7.2.15), no gene assigned.
- H2O + NAD + 3-Sulfinoalanine -> NADH + H+ + L-Cysteate in the cytosol. rxn01758, no gene assigned.
- H+ + Taurine + (5-L-Glutamyl)-peptide <-> 5-Glutamyl-taurine + Peptide in the cytosol. (5-Glutamyl)-peptide:amino-acid 5-glutamyltransferase (EC 2.3.2.2), no gene assigned.